# Glycine, serine and threonine metabolism - Parolsenella catena
KEGG pathway pcat00260
Organism: Parolsenella catena (Prokaryotes > Bacteria > Actinomycetota > Parolsenella)
Genes are placed on KEGG's reference pathway by orthology. The organism may not use every step.
Class: Metabolism > Amino acid metabolism

[Threonine biosynthesis, aspartate => homoserine => threonine (module M00018, complete in this genome)]
1. L-Aspartate => 4-Phospho-L-aspartate. ATP + L-Aspartate <=> ADP + 4-Phospho-L-aspartate (R00480, EC 2.7.2.4). Catalysed by aspartate kinase: lysC (Pcatena_11080).
2. 4-Phospho-L-aspartate => L-Aspartate 4-semialdehyde. L-Aspartate 4-semialdehyde + Orthophosphate + NADP+ <=> 4-Phospho-L-aspartate + NADPH + H+ (R02291, EC 1.2.1.11). Catalysed by aspartate-semialdehyde dehydrogenase: asd (Pcatena_11070).
3. L-Aspartate 4-semialdehyde <=> L-Homoserine. L-Homoserine + NAD+ <=> L-Aspartate 4-semialdehyde + NADH + H+ (R01773, EC 1.1.1.3). Catalysed by homoserine dehydrogenase: thrA (Pcatena_13620). Alternatively: L-Homoserine + NADP+ <=> L-Aspartate 4-semialdehyde + NADPH + H+ (R01775, EC 1.1.1.3). Catalysed by homoserine dehydrogenase: thrA.
4. L-Homoserine => O-Phospho-L-homoserine. ATP + L-Homoserine <=> ADP + O-Phospho-L-homoserine (R01771, EC 2.7.1.39). Catalysed by homoserine kinase: thrB (Pcatena_11100).
5. O-Phospho-L-homoserine => L-Threonine. O-Phospho-L-homoserine + H2O <=> L-Threonine + Orthophosphate (R01466, EC 4.2.3.1). Catalysed by threonine synthase: thrC (Pcatena_11090).

[Serine biosynthesis, glycerate-3P => serine (module M00020, complete in this genome)]
1. 3-Phospho-D-glycerate <=> 3-Phosphonooxypyruvate. 3-Phospho-D-glycerate + NAD+ <=> 3-Phosphonooxypyruvate + NADH + H+ (R01513, EC 1.1.1.95). Catalysed by D-3-phosphoglycerate dehydrogenase / 2-oxoglutarate reductase: serA (Pcatena_09980).
2. 3-Phosphonooxypyruvate <=> O-Phospho-L-serine. O-Phospho-L-serine + 2-Oxoglutarate <=> 3-Phosphonooxypyruvate + L-Glutamate (R04173, EC 2.6.1.52). Catalysed by phosphoserine aminotransferase: serC (Pcatena_09970).
3. O-Phospho-L-serine => L-Serine. O-Phospho-L-serine + H2O <=> L-Serine + Orthophosphate (R00582, EC 3.1.3.3). Catalysed by phosphoserine phosphatase: Pcatena_05720.

[Further reactions]
- L-Serine => Pyruvate. L-Serine <=> Pyruvate + Ammonia (R00220, EC 4.3.1.17). Catalysed by L-serine dehydratase: Pcatena_15640.
- L-Threonine <=> Glycine. L-Threonine <=> Glycine + Acetaldehyde (R00751, EC 4.1.2.48). Catalysed by threonine aldolase: tal (Pcatena_10660).
- Glycine <=> L-Allothreonine. L-Allothreonine <=> Glycine + Acetaldehyde (R06171, EC 4.1.2.48). Catalysed by threonine aldolase: tal.
- 2-Phospho-D-glycerate <=> 3-Phospho-D-glycerate (R01518, EC 5.4.2.11, 5.4.2.12). Catalysed by 2,3-bisphosphoglycerate-dependent phosphoglycerate mutase: gpmA_1 (Pcatena_03480); 2,3-bisphosphoglycerate-independent phosphoglycerate mutase: gpmI (Pcatena_04100).

[Modules complete in this genome]
- Serine biosynthesis, glycerate-3P => serine (M00020)
- Threonine biosynthesis, aspartate => homoserine => threonine (M00018)
